XMP biosynthesis via de novo pathway in Cognatiyoonia koreensis

Class: Purine metabolism. Proteins placed by automatic annotation (unreviewed entries).

Sub-pathway: XMP from IMP
Step 1 of 1: IMP dehydrogenase (EC 1.1.1.205). Genes: guaB (SAMN04488515_1216, A0A1I0PGF4)
  IMP + NAD(+) + H2O = XMP + NADH + H(+) [RHEA:11708]
